Pathway: Glutathione metabolism - Agathobacter rectalis ATCC 33656
KEGG pathway ere00480
Organism: Agathobacter rectalis ATCC 33656 (Prokaryotes > Bacteria > Clostridia > Agathobacter)
Derived from the reference map by orthology, which does not show that the pathway is active here.
Class: Metabolism > Metabolism of other amino acids

[Reactions]
- Cys-Gly => Glycine + L-Cysteine. Cys-Gly + H2O <=> L-Cysteine + Glycine (R00899, EC 3.4.13.-). Catalysed by dipeptidase D: EUBREC_0889.
- R-S-Cysteinylglycine => S-Substituted L-cysteine + Glycine. R-S-Cysteinylglycine + H2O <=> S-Substituted L-cysteine + Glycine (R04951, EC 3.4.13.-). Catalysed by dipeptidase D: EUBREC_0889.
- NADP+ => NADPH. Isocitrate + NADP+ <=> 2-Oxoglutarate + CO2 + NADPH + H+ (R00267, EC 1.1.1.42). Catalysed by isocitrate dehydrogenase: EUBREC_1968.
- Putrescine => Spermidine. S-Adenosylmethioninamine + Putrescine <=> 5'-Methylthioadenosine + Spermidine (R01920, EC 2.5.1.16). Catalysed by spermidine synthase: EUBREC_3344.
- Cadaverine => Aminopropylcadaverine. S-Adenosylmethioninamine + Cadaverine <=> 5'-Methylthioadenosine + Aminopropylcadaverine (R08359, EC 2.5.1.16). Catalysed by spermidine synthase: EUBREC_3344.
